# Manes.07G095100 targets

Organism: Manihot esculenta
Source: PlantRegMap
Method: promoter motif matches that lie in conserved elements or pass the FunTFBS conservation filter

Targets with a functional binding site (FunTFBS) (29):
Manes.01G088700 Manes.01G111200 Manes.01G260700 Manes.02G002300 Manes.02G124300 Manes.02G139000 Manes.03G180400 Manes.03G184900 Manes.04G088900 Manes.05G046500 Manes.05G075500 Manes.05G077000 Manes.05G142000 Manes.05G198200 Manes.06G100700 Manes.08G034800 Manes.09G033900 Manes.09G100100 Manes.11G016000 Manes.11G064400 Manes.11G106800 Manes.12G113300 Manes.14G087700 Manes.14G114300 Manes.14G116700
Manes.15G089000 Manes.17G010900 Manes.18G114900 Manes.S095000

Targets with a motif in a conserved element (263):
Manes.03G016000, Manes.04G091600, Manes.05G076500, Manes.09G167500, Manes.14G162200, Manes.02G104300, Manes.05G136400, Manes.11G080500, Manes.01G167900, Manes.07G092300, Manes.04G033500, Manes.01G179500, Manes.16G136500, Manes.09G139200, Manes.14G077600, Manes.02G035000, Manes.08G119000, Manes.02G040200, Manes.09G149800, Manes.15G129400, Manes.16G032300, Manes.02G101400, Manes.11G120900, Manes.15G029500, Manes.05G164100,
Manes.13G063200, Manes.05G186500, Manes.16G042000, Manes.05G028000, Manes.10G104800, Manes.07G013000, Manes.02G168300, Manes.02G166200, Manes.18G142200, Manes.16G010600, Manes.03G033000, Manes.01G082500, Manes.02G143500, Manes.16G019200, Manes.16G003600, Manes.17G005300, Manes.18G085000, Manes.14G168000, Manes.08G068800, Manes.07G075200, Manes.08G026900, Manes.14G172100, Manes.18G077700, Manes.11G066600, Manes.05G050600,
Manes.10G018200, Manes.04G163600, Manes.14G021300, Manes.16G003700, Manes.07G054000, Manes.11G093400, Manes.12G046500, Manes.01G014500, Manes.04G137100, Manes.16G060000, Manes.18G050100, Manes.03G072000, Manes.02G035300, Manes.06G075800, Manes.04G015900, Manes.17G063800, Manes.03G041500, Manes.17G059100, Manes.08G159200, Manes.18G004900, Manes.10G102000, Manes.03G068800, Manes.15G092300, Manes.09G154000, Manes.06G067400,
Manes.04G074500, Manes.08G077500, Manes.02G045400, Manes.04G101300, Manes.01G249900, Manes.18G112600, Manes.04G008200, Manes.09G114200, Manes.16G003800, Manes.01G249800, Manes.06G075400, Manes.03G161800, Manes.02G020800, Manes.12G016000, Manes.02G203600, Manes.05G008700, Manes.08G161900, Manes.09G145600, Manes.05G059000, Manes.06G086500, Manes.05G176700, Manes.01G062000, Manes.17G084200, Manes.17G034200, Manes.18G038400,
Manes.14G098100, Manes.02G059100, Manes.01G260800, Manes.08G036500, Manes.02G034300, Manes.15G155400, Manes.11G105800, Manes.04G064400, Manes.01G102700, Manes.13G031200, Manes.05G002700, Manes.04G033900, Manes.17G064700, Manes.05G158300, Manes.07G028800, Manes.02G144000, Manes.09G058400, Manes.02G165100, Manes.15G158700, Manes.10G074000, Manes.09G088200, Manes.01G082600, Manes.18G052800, Manes.16G113200, Manes.15G037500,
Manes.02G120700, Manes.06G077600, Manes.06G119900, Manes.02G110500, Manes.01G123500, Manes.03G027000, Manes.05G004100, Manes.09G058800, Manes.17G096200, Manes.12G116400, Manes.08G159100, Manes.14G159700, Manes.02G168400, Manes.03G058500, Manes.12G019100, Manes.05G148000, Manes.02G105000, Manes.02G035800, Manes.07G064800, Manes.17G108500, Manes.08G092300, Manes.04G087700, Manes.11G049600, Manes.08G098700, Manes.04G132700,
Manes.02G127200, Manes.01G146500, Manes.06G100500, Manes.15G106500, Manes.15G024700, Manes.01G145800, Manes.08G004800, Manes.12G156000, Manes.08G034700, Manes.09G105200, Manes.09G038600, Manes.05G180900, Manes.11G075300, Manes.S030300, Manes.14G139700, Manes.02G085300, Manes.15G020400, Manes.07G122700, Manes.15G014200, Manes.15G148000, Manes.08G069900, Manes.15G165700, Manes.03G039400, Manes.15G095100, Manes.09G039200,
Manes.08G041900, Manes.01G024300, Manes.17G113200, Manes.05G070100, Manes.12G096700, Manes.03G132200, Manes.18G096200, Manes.14G135700, Manes.03G102700, Manes.15G006400, Manes.05G023300, Manes.07G133900, Manes.12G131800, Manes.11G131400, Manes.06G130900, Manes.01G115000, Manes.05G036200, Manes.18G045300, Manes.18G101400, Manes.09G073100, Manes.02G153200, Manes.06G047600, Manes.10G029300, Manes.18G058500, Manes.13G010100,
Manes.09G114400, Manes.07G015100, Manes.06G015300, Manes.08G038600, Manes.03G200200, Manes.05G119300, Manes.04G101400, Manes.15G015100, Manes.04G018100, Manes.07G120500, Manes.13G139000, Manes.11G067500, Manes.08G089200, Manes.18G070000, Manes.07G036900, Manes.12G098600, Manes.15G049900, Manes.01G086800, Manes.13G112600, Manes.01G121500, Manes.18G104300, Manes.06G068500, Manes.14G117800, Manes.13G097900, Manes.05G133600,
Manes.02G129800, Manes.17G057900, Manes.02G205000, Manes.13G053500, Manes.09G066100, Manes.07G130700, Manes.07G064600, Manes.02G049200, Manes.05G161100, Manes.17G102200, Manes.18G139500, Manes.S005000, Manes.09G171400, Manes.11G123500, Manes.S049100, Manes.02G121100, Manes.03G063500, Manes.11G147200, Manes.09G150500, Manes.17G029000, Manes.16G037800, Manes.08G069100, Manes.05G133700, Manes.07G124500, Manes.10G104900,
Manes.01G118700, Manes.07G068900, Manes.14G060100, Manes.08G024100, Manes.15G116500, Manes.11G026900, Manes.04G123100, Manes.09G030200, Manes.08G058200, Manes.11G034900, Manes.13G139300, Manes.S016600, Manes.12G135800
